A KEGG organism pathway
Organism: Arcobacter suis (Prokaryotes > Bacteria > Campylobacterota > Arcobacter)
Derived from the reference map by orthology, which does not show that the pathway is active here.

Reactions
* L-Asparagine => L-Aspartate. L-Asparagine + H2O <=> L-Aspartate + Ammonia (R00485, EC 3.5.1.1). Catalysed by L-asparaginase: ASUIS_1814.
* Glycine <=> L-Serine. 5,10-Methylenetetrahydrofolate + Glycine + H2O <=> Tetrahydrofolate + L-Serine (R00945, EC 2.1.2.1). Catalysed by glycine hydroxymethyltransferase: glyA1 (ASUIS_0751), glyA2 (ASUIS_1016).

Name of this pathway: Cyanoamino acid metabolism - Arcobacter suis
KEGG pathway asui00460
Class: Metabolism > Metabolism of other amino acids
